Organism: Photobacterium jeanii. Proteins placed by automatic annotation (unreviewed entries).

Member: anhydro-N-acetylmuramic acid kinase (EC 2.7.1.170). Genes: anmK (A3K86_02185, A0A178KKK3)
  1,6-anhydro-N-acetyl-beta-muramate + ATP + H2O = N-acetyl-D-muramate 6-phosphate + ADP + H(+) [RHEA:24952]
Member: N-acetylmuramic acid 6-phosphate etherase (EC 4.2.1.126). Genes: murQ (A3K86_20205, A0A178K1X0)
  N-acetyl-D-muramate 6-phosphate + H2O = N-acetyl-D-glucosamine 6-phosphate + (R)-lactate [RHEA:26410]

Pathway: 1,6-anhydro-N-acetylmuramate degradation (amino-sugar metabolism) in Photobacterium jeanii.
